CTP biosynthesis via de novo pathway in Sunxiuqinia dokdonensis

Class: Pyrimidine metabolism. Proteins placed by automatic annotation (unreviewed entries).

Sub-pathway: UDP from UMP (UMPK route)
Step 1 of 1: UMP kinase (EC 2.7.4.22). Genes: pyrH (NC99_31210, A0A0L8V6Z1)
  UMP + ATP = UDP + ADP [RHEA:24400]

Sub-pathway: CTP from UDP
Step 2 of 2: CTP synthase (glutamine hydrolyzing) (EC 6.3.4.2). Genes: pyrG (NC99_04070, A0A0L8VED6)
  UTP + L-glutamine + ATP + H2O = CTP + L-glutamate + ADP + phosphate + 2 H(+) [RHEA:26426]
  L-glutamine + H2O = L-glutamate + NH4(+) [RHEA:15889]
  UTP + NH4(+) + ATP = CTP + ADP + phosphate + 2 H(+) [RHEA:16597]
